Organism: Mycolicibacterium mucogenicum DSM 44124. Proteins placed by automatic annotation (unreviewed entries).

Sub-pathway: D-glyceraldehyde 3-phosphate and glycerone phosphate from D-glucose
Step 2 of 4: glucose-6-phosphate isomerase (EC 5.3.1.9). Genes: pgi (C1S78_004245, A0A8E4W3M6)
  alpha-D-glucose 6-phosphate = beta-D-fructose 6-phosphate [RHEA:11816]
Step 3 of 4: 6-phosphofructokinase (EC 2.7.1.11); tagatose-6-phosphate kinase (EC 2.7.1.144). Genes: pfkA (C1S78_010545, A0A8H2PFE5)
  beta-D-fructose 6-phosphate + ATP = beta-D-fructose 1,6-bisphosphate + ADP + H(+) [RHEA:16109]
  D-tagatofuranose 6-phosphate + ATP = D-tagatofuranose 1,6-bisphosphate + ADP + H(+) [RHEA:12420]
Step 4 of 4: fructose-bisphosphate aldolase (EC 4.1.2.13). Genes: fbaA (C1S78_024960, A0A8E4R6F2)
  beta-D-fructose 1,6-bisphosphate = D-glyceraldehyde 3-phosphate + dihydroxyacetone phosphate [RHEA:14729]

Sub-pathway: D-glyceraldehyde 3-phosphate from glycerone phosphate
Step 1 of 1: triose-phosphate isomerase (EC 5.3.1.1). Genes: tpiA (C1S78_013380, A0A8E4RCY4)
  D-glyceraldehyde 3-phosphate = dihydroxyacetone phosphate [RHEA:18585]

Sub-pathway: pyruvate from D-glyceraldehyde 3-phosphate
Step 2 of 5: phosphoglycerate kinase (EC 2.7.2.3). Genes: pgk (C1S78_013375, A0A8H2JCI7)
  (2R)-3-phosphoglycerate + ATP = (2R)-3-phospho-glyceroyl phosphate + ADP [RHEA:14801]
Step 3 of 5: phosphoglycerate mutase (2,3-diphosphoglycerate-dependent) (EC 5.4.2.11); phosphoglycerate mutase (2,3-diphosphoglycerate-independent) (EC 5.4.2.12). Genes: gpmA (C1S78_024015, A0A8E4R6M5)
  (2R)-2-phosphoglycerate = (2R)-3-phosphoglycerate [RHEA:15901]
Step 4 of 5: phosphopyruvate hydratase (EC 4.2.1.11). Genes: eno (C1S78_004785, A0A8E4R9F9)
  (2R)-2-phosphoglycerate = phosphoenolpyruvate + H2O [RHEA:10164]
Step 5 of 5: pyruvate kinase (EC 2.7.1.40). Genes: pyk (C1S78_016975, A0A8E4R3U4)
  pyruvate + ATP = phosphoenolpyruvate + ADP + H(+) [RHEA:18157]

Pathway: glycolysis (carbohydrate degradation) in Mycolicibacterium mucogenicum DSM 44124.
